RNA polymerase in Paraglaciecola psychrophila 170

Genome GCF_000347635.1 (Gammaproteobacteria); 7 of 16 orthologous groups present.

- RpoA, DNA-directed RNA polymerase, alpha subunit/40 kD subunit (COG0202): C427_RS19020 (WP_007634240.1, 329 aa)
- RpoB, DNA-directed RNA polymerase, beta subunit/140 kD subunit (COG0085): C427_RS20525 (WP_007643202.1, 1342 aa)
- RpoC, DNA-directed RNA polymerase, beta' subunit/160 kD subunit (COG0086): C427_RS20520 (WP_007643203.1, 1394 aa)
- RpoD, DNA-directed RNA polymerase, sigma subunit (sigma70/sigma32) (COG0568): C427_RS04130 (WP_226991216.1, 624 aa), C427_RS20975 (WP_007643002.1, 327 aa), C427_RS21660 (WP_007641501.1, 284 aa)
- RpoE, DNA-directed RNA polymerase specialized sigma subunit, sigma24 family (COG1595): C427_RS00810 (WP_007638151.1, 190 aa), C427_RS03995 (WP_007640202.1, 163 aa), C427_RS06080 (WP_007642092.1, 179 aa), C427_RS06365 (WP_226991263.1, 186 aa), C427_RS07750 (WP_007637610.1, 185 aa), C427_RS12265 (WP_015430898.1, 186 aa), C427_RS14105 (WP_007638812.1, 97 aa), C427_RS16130 (WP_007637682.1, 193 aa), C427_RS16225 (WP_007642305.1, 204 aa), C427_RS17215 (WP_007634326.1, 229 aa), C427_RS21035 (WP_007642944.1, 188 aa), C427_RS23000 (WP_007642673.1, 191 aa), C427_RS23525 (WP_007636710.1, 165 aa)
- RpoZ, DNA-directed RNA polymerase, subunit K/omega (COG1758): C427_RS01355 (WP_007637916.1, 90 aa)
- FliA, DNA-directed RNA polymerase specialized sigma subunit (COG1191): C427_RS15320 (WP_007639131.1, 243 aa)
Not found in this genome: RpoE (COG3343), RpoEps (COG5503), RpoF (COG1460), RpoN (COG1508), RPB5 (COG2012), RPB7 (COG1095), RPB9 (COG1594), RPB11 (COG1761), RPC10 (COG1996)
